# Peroxisome - Ochotona curzoniae (black-lipped pika)
KEGG pathway ocz04146
Organism: Ochotona curzoniae (black-lipped pika) (Eukaryotes > Animals > Mammals > Lagomorpha)
The steps and any description are KEGG's general ones. This genome's genes are matched to them by orthology.
Class: Cellular Processes > Transport and catabolism

[Interactions and regulation (reference wiring, genes placed by orthology)]
  PEX1 is linked to PEX6 (relation type not given).
  PEX6 is linked to PEX26 (relation type not given).
  PEX7 is linked to PEX5/PEX5L (relation type not given).
  PEX5/PEX5L is linked to PEX14 (relation type not given).
  PEX13 is linked to PEX14 (relation type not given).

[Genes]
  IDH2 (121148885): isocitrate dehydrogenase [K00031; EC 1.1.1.42]
  IDH1 (121159436): isocitrate dehydrogenase [K00031; EC 1.1.1.42]
  121166305: isocitrate dehydrogenase [K00031; EC 1.1.1.42]
  XDH (121165285): (RefSeq) xanthine dehydrogenase/oxidase [K00106; EC 1.17.1.4, 1.17.3.2]
  ACOX3 (121146652): acyl-CoA oxidase [K00232; EC 1.3.3.6]
  ACOX1 (121162555): acyl-CoA oxidase [K00232; EC 1.3.3.6]
  DDO (121158431): D-aspartate oxidase [K00272; EC 1.4.3.1]
  DAO (121172079): D-amino-acid oxidase [K00273; EC 1.4.3.3]
  PIPOX (121169961): sarcosine oxidase / L-pipecolate oxidase [K00306; EC 1.5.3.1, 1.5.3.7]
  PHYH (121148085): phytanoyl-CoA hydroxylase [K00477; EC 1.14.11.18]
  CRAT (121144848): carnitine O-acetyltransferase [K00624; EC 2.3.1.7]
  GNPAT (121147910): glyceronephosphate O-acyltransferase [K00649; EC 2.3.1.42]
  BAAT (121144706): bile acid-CoA:amino acid N-acyltransferase [K00659; EC 2.3.1.65, 3.1.2.27, 3.1.2.2]
  AGPS (121150687): alkyldihydroxyacetonephosphate synthase [K00803; EC 2.5.1.26]
  AGXT (121151231): alanine-glyoxylate transaminase / serine-glyoxylate transaminase / serine-pyruvate transaminase [K00830; EC 2.6.1.44, 2.6.1.45, 2.6.1.51]
  MVK (121172041): mevalonate kinase [K00869; EC 2.7.1.36]
  MLYCD (121157875): malonyl-CoA decarboxylase [K01578; EC 4.1.1.9]
  HMGCL (121156031): hydroxymethylglutaryl-CoA lyase [K01640; EC 4.1.3.4]
  HMGCLL1 (121158686): hydroxymethylglutaryl-CoA lyase [K01640; EC 4.1.3.4]
  AMACR (121154469): alpha-methylacyl-CoA racemase [K01796; EC 5.1.99.4]
  ACSL1 (121146707): (RefSeq) long-chain-fatty-acid--CoA ligase 1 isoform X1 [K01897; EC 6.2.1.3]
  ACSL6 (121153719): (RefSeq) long-chain-fatty-acid--CoA ligase 6 isoform X1 [K01897; EC 6.2.1.3]
  ACSL3 (121158179): (RefSeq) long-chain-fatty-acid--CoA ligase 3 [K01897; EC 6.2.1.3]
  ACSL5 (121164145): (RefSeq) long-chain-fatty-acid--CoA ligase 5 isoform X1 [K01897; EC 6.2.1.3]
  121167504: long-chain-fatty-acid--CoA ligase 6 isoform X1 [K01897; EC 6.2.1.3]
  ACSL4 (121169377): (RefSeq) long-chain-fatty-acid--CoA ligase 4 isoform X1 [K01897; EC 6.2.1.3]
  NUDT13 (121153404): NAD+ diphosphatase [K03426; EC 3.6.1.22]
  NUDT12 (121160356): NAD+ diphosphatase [K03426; EC 3.6.1.22]
  CAT (121156414): catalase [K03781; EC 1.11.1.6]
  SOD2 (121146031): superoxide dismutase, Fe-Mn family [K04564; EC 1.15.1.1]
  SOD1 (121156786): superoxide dismutase, Cu-Zn family [K04565; EC 1.15.1.1]
  ABCD1 (121152496): ATP-binding cassette, subfamily D (ALD), member 1 [K05675; EC 7.6.2.4]
  ABCD2 (121155594): ATP-binding cassette, subfamily D (ALD), member 2 [K05676; EC 7.6.2.4]
  ABCD3 (121168297): ATP-binding cassette, subfamily D (ALD), member 3 [K05677; EC 7.6.2.4]
  ABCD4 (121152971): (RefSeq) lysosomal cobalamin transporter ABCD4 isoform X1 [K05678; EC 7.6.2.8]
  CROT (121145724): carnitine O-octanoyltransferase [K05940; EC 2.3.1.137]
  PEX2 (121165466): peroxin-2 [K06664; EC 2.3.2.27, 2.3.2.36]
  ACAA1 (121145712): acetyl-CoA acyltransferase 1 [K07513; EC 2.3.1.16]
  121145749: acetyl-CoA acyltransferase 1 [K07513; EC 2.3.1.16]
  EHHADH (121171334): enoyl-CoA hydratase / 3-hydroxyacyl-CoA dehydrogenase / 3,2-trans-enoyl-CoA isomerase [K07514; EC 4.2.1.17, 1.1.1.35, 5.3.3.8]
  PECR (121160569): peroxisomal trans-2-enoyl-CoA reductase [K07753; EC 1.3.1.38]
  EPHX2 (121146521): soluble epoxide hydrolase / lipid-phosphate phosphatase [K08726; EC 3.3.2.10, 3.1.3.76]
  SLC27A2 (121148764): solute carrier family 27 (fatty acid transporter), member 2 [K08746; EC 6.2.1.-, 6.2.1.3]
  SCP2 (121155272): sterol carrier protein 2 [K08764; EC 2.3.1.176]
  ACOX2 (121165814): 3alpha,7alpha,12alpha-trihydroxy-5beta-cholestanoyl-CoA 24-hydroxylase [K10214; EC 1.17.99.3]
  121149471: dehydrogenase/reductase SDR family member 4 [K11147; EC 1.1.-.-]
  PRDX5 (121150178): peroxiredoxin 5 [K11187; EC 1.11.1.24]
  HAO1 (121157175): (S)-2-hydroxy-acid oxidase [K11517; EC 1.1.3.15]
  121166477: (S)-2-hydroxy-acid oxidase [K11517; EC 1.1.3.15]
  HAO2 (121168777): (S)-2-hydroxy-acid oxidase [K11517; EC 1.1.3.15]
  HACL1 (121144739): 2-hydroxyacyl-CoA lyase [K12261; EC 4.1.2.63]
  HSD17B4 (121166527): (3R)-3-hydroxyacyl-CoA dehydrogenase / 3a,7a,12a-trihydroxy-5b-cholest-24-enoyl-CoA hydratase / enoyl-CoA hydratase 2 [K12405; EC 1.1.1.-, 4.2.1.107, 4.2.1.119]
  DECR2 (121151810): 2,4-dienoyl-CoA reductase [(3E)-enoyl-CoA-producing], peroxisomal [K13237; EC 1.3.1.124]
  NOS2 (121169855): nitric-oxide synthase, inducible [K13241; EC 1.14.13.39]
  PMVK (121168676): phosphomevalonate kinase [K13273; EC 2.7.4.2]
  PRDX1 (121154745): (RefSeq) peroxiredoxin-1 [K13279; EC 1.11.1.24]
  PEX16 (121156446): peroxin-16 [K13335]
  PEX3 (121146027): (RefSeq) peroxisomal biogenesis factor 3 [K13336]
  PEX19 (121171584): peroxin-19 [K13337]
  PEX1 (121145679): (RefSeq) peroxisome biogenesis factor 1 isoform X1 [K13338; EC 3.6.4.-]
  PEX6 (121158583): (RefSeq) peroxisome biogenesis factor 6 isoform X1 [K13339; EC 3.6.4.-]
  PEX26 (121152474): peroxin-26 [K13340]
  PEX7 (121145977): peroxin-7 [K13341]
  PEX5 (121155471): (RefSeq) peroxisomal biogenesis factor 5 isoform X1 [K13342]
  PEX5L (121171133): (RefSeq) PEX5-related protein isoform X1 [K13342]
  PEX14 (121161487): (RefSeq) peroxisomal membrane protein PEX14 [K13343]
  PEX13 (121165015): peroxin-13 [K13344]
  PEX12 (121170296): peroxin-12 [K13345]
  PEX10 (121161431): peroxin-10 [K13346; EC 2.3.2.27]
  MPV17L2 (121163393): protein Mpv17 [K13348]
  MPV17 (121164752): protein Mpv17 [K13348]
  121166266: protein Mpv17 [K13348]
  121152015: mpv17-like protein isoform X1 [K13349]
  PXMP4 (121157402): peroxisomal membrane protein 4 [K13350]
  PEX11A (121148745): peroxin-11A [K13351]
  121168253: peroxin-11A [K13351]
  PEX11B (121168603): peroxin-11B [K13352]
  PEX11G (121163110): peroxin-11C [K13353]
  SLC25A17 (121160624): solute carrier family 25 (peroxisomal adenine nucleotide transporter), member 17 [K13354]
  NUDT19 (121153741): acyl-coenzyme A diphosphatase NUDT19, mitochondrial [K13355; EC 3.6.1.77]
  FAR2 (121161160): alcohol-forming fatty acyl-CoA reductase [K13356; EC 1.2.1.84]
  FAR1 (121162210): alcohol-forming fatty acyl-CoA reductase [K13356; EC 1.2.1.84]
  NUDT7 (121157893): peroxisomal coenzyme A diphosphatase NUDT7 [K17879; EC 3.6.1.77]
